Galactose metabolism - Allorhizobium ampelinum
KEGG pathway avi00052
Organism: Allorhizobium ampelinum (Prokaryotes > Bacteria > Alphaproteobacteria > Allorhizobium)
Genes are placed on KEGG's reference pathway by orthology. The organism may not use every step.
Class: Metabolism > Carbohydrate metabolism

Reactions
D-Galactose <=> alpha-D-Galactose (R10619, EC 5.1.3.3). Catalysed by aldose 1-epimerase: galM (Avi_4249).
UDP-alpha-D-galactose <=> UDP-alpha-D-galactofuranose (R00505, EC 5.4.99.9). Catalysed by UDP-galactopyranose mutase: glf (Avi_3088).
2-Dehydro-3-deoxy-D-galactonate => 2-Dehydro-3-deoxy-6-phospho-D-galactonate. ATP + 2-Dehydro-3-deoxy-D-galactonate <=> ADP + 2-Dehydro-3-deoxy-6-phospho-D-galactonate (R03387, EC 2.7.1.58). Catalysed by 2-dehydro-3-deoxygalactonokinase: dgoK (Avi_3914).
2-Dehydro-3-deoxy-6-phospho-D-galactonate => D-Glyceraldehyde 3-phosphate. 2-Dehydro-3-deoxy-6-phospho-D-galactonate <=> Pyruvate + D-Glyceraldehyde 3-phosphate (R01064, EC 4.1.2.21). Catalysed by 2-dehydro-3-deoxyphosphogalactonate aldolase: Avi_3915.
Galactitol => D-Tagatose. Galactitol + NAD+ <=> D-Tagatose + NADH + H+ (R02928, EC 1.1.1.16). Catalysed by galactitol 2-dehydrogenase / sorbitol dehydrogenase: Avi_3571.
D-Galactose => D-Galactono-1,4-lactone. D-Galactose + NAD+ <=> D-Galactono-1,4-lactone + NADH + H+ (R01094, EC 1.1.1.48). Catalysed by D-galactose 1-dehydrogenase: Avi_3910.
D-Galactose => D-Galactono-1,4-lactone. D-Galactose + NADP+ <=> D-Galactono-1,4-lactone + NADPH + H+ (R01097, EC 1.1.1.48). Catalysed by D-galactose 1-dehydrogenase: Avi_3910.
Lactose => alpha-D-Glucose + D-Galactose. Lactose + H2O <=> alpha-D-Glucose + D-Galactose (R01678, EC 3.2.1.23). Catalysed by beta-galactosidase: Avi_5411.
alpha-D-Glucose <=> alpha-D-Glucose 6-phosphate. ATP + alpha-D-Glucose <=> ADP + alpha-D-Glucose 6-phosphate (R01786, EC 2.7.1.2). Catalysed by glucokinase: glk (Avi_0239).
Galactan => D-Galactose. Galactan + H2O <=> D-Galactose + Galactan (R01105, EC 3.2.1.23). Catalysed by beta-galactosidase: Avi_5411; beta-galactosidase: Avi_5742.
alpha-D-Galactosyl-(1->3)-1D-myo-inositol <=> D-Galactose + myo-Inositol. alpha-D-Galactosyl-(1->3)-1D-myo-inositol + H2O <=> myo-Inositol + D-Galactose (R01194, EC 3.2.1.22). Catalysed by alpha-galactosidase: melA (Avi_5115), melA (Avi_5121); alpha-galactosidase: Avi_5740.
Raffinose => Sucrose. Raffinose + H2O <=> D-Galactose + Sucrose (R01103, EC 3.2.1.22). Catalysed by alpha-galactosidase: melA; alpha-galactosidase: Avi_5740.
Sucrose => D-Glucose + D-Fructose. Sucrose + H2O <=> D-Fructose + D-Glucose (R00801, EC 3.2.1.20). Catalysed by alpha-glucosidase: aglA (Avi_3300), aglA (Avi_0788).
Melibiose => D-Galactose + D-Glucose. Melibiose + H2O <=> D-Galactose + D-Glucose (R01101, EC 3.2.1.22). Catalysed by alpha-galactosidase: melA; alpha-galactosidase: Avi_5740.
Stachyose => D-Galactose + Raffinose. Stachyose + H2O <=> Raffinose + D-Galactose (R03634, EC 3.2.1.22). Catalysed by alpha-galactosidase: melA; alpha-galactosidase: Avi_5740.
D-Gal alpha 1->6D-Gal alpha 1->6D-Glucose => Melibiose + D-Galactose. D-Gal alpha 1->6D-Gal alpha 1->6D-Glucose + H2O <=> D-Galactose + Melibiose (R05549, EC 3.2.1.22). Catalysed by alpha-galactosidase: melA; alpha-galactosidase: Avi_5740.
D-Glucose 1-phosphate <=> UDP-glucose. UTP + D-Glucose 1-phosphate <=> Diphosphate + UDP-glucose (R00289, EC 2.7.7.9). Catalysed by UTP--glucose-1-phosphate uridylyltransferase: galU (Avi_3724).
D-Glucose 1-phosphate <=> alpha-D-Glucose 6-phosphate (R00959, EC 5.4.2.2). Catalysed by phosphoglucomutase: pgm (Avi_3763).
3-beta-D-Galactosyl-sn-glycerol <=> Glycerol + D-Galactose. 3-beta-D-Galactosyl-sn-glycerol + H2O <=> D-Galactose + Glycerol (R01104, EC 3.2.1.22). Catalysed by alpha-galactosidase: melA; alpha-galactosidase: Avi_5740.
Epimelibiose <=> D-Mannose + D-Galactose. Epimelibiose + H2O <=> D-Mannose + D-Galactose (R01329, EC 3.2.1.22). Catalysed by alpha-galactosidase: melA; alpha-galactosidase: Avi_5740.
Melibiitol <=> D-Sorbitol + D-Galactose. Melibiitol + H2O <=> D-Sorbitol + D-Galactose (R02926, EC 3.2.1.22). Catalysed by alpha-galactosidase: melA; alpha-galactosidase: Avi_5740.

Compounds on the reference map, across all species
UDP-glucose; D-Glucose; UDP-alpha-D-galactose; D-Fructose 6-phosphate; Sucrose; D-Fructose; D-Glucose 1-phosphate; Glycerone phosphate; Glycerol; D-Glyceraldehyde 3-phosphate; D-Galactose; myo-Inositol; D-Mannose; Lactose; alpha-D-Glucose; alpha-D-Galactose 1-phosphate; Raffinose; D-Glyceraldehyde; alpha-D-Glucose 6-phosphate; D-Sorbitol; D-Tagatose; D-Galactonate; alpha-D-Galactose; D-Tagatose 6-phosphate; D-Galactose 6-phosphate; N-Acetyl-D-galactosamine; 2-Dehydro-3-deoxy-D-galactonate; alpha-D-Galactosyl-(1->3)-1D-myo-inositol; 2-Dehydro-3-deoxy-6-phospho-D-galactonate; Stachyose; Galactitol; D-Galactosamine; D-Galactono-1,5-lactone; D-Galactono-1,4-lactone; UDP-alpha-D-galactofuranose; D-Tagatose 1,6-bisphosphate; Lactose 6'-phosphate; Melibiitol; Epimelibiose; 3-beta-D-Galactosyl-sn-glycerol; Melibiose; D-Gal alpha 1->6D-Gal alpha 1->6D-Glucose; Galactan; Galactitol 1-phosphate; N-Acetyl-D-galactosamine 6-phosphate; D-Galactosamine 6-phosphate

Related pathways
Glycolysis / Gluconeogenesis; Pentose phosphate pathway; Pentose and glucuronate interconversions; Fructose and mannose metabolism; Amino sugar and nucleotide sugar metabolism
